DTTP biosynthesis in Thermochromatium tepidum ATCC 43061

Class: Pyrimidine metabolism. Proteins placed by automatic annotation (unreviewed entries).

Member: thymidylate synthase (EC 2.1.1.45). Genes: thyA (E6P07_09160, A0A6I6E998)
  dUMP + (6R)-5,10-methylene-5,6,7,8-tetrahydrofolate = 7,8-dihydrofolate + dTMP [RHEA:12104]
